A KEGG organism pathway
Organism: Heliorestis convoluta (Prokaryotes > Bacteria > Clostridia > Heliorestis)
Projected from a reference pathway through KEGG orthologs, so not all of it need apply to this organism.

## Reaction sequence 1
1) Phosphoenolpyruvate + CO2 => Oxaloacetate. Orthophosphate + Oxaloacetate <=> H2O + Phosphoenolpyruvate + CO2 (R00345, EC 4.1.1.31). Catalysed by phosphoenolpyruvate carboxylase: FTV88_2498.
2) Oxaloacetate => (S)-Malate. (S)-Malate + NAD+ <=> Oxaloacetate + NADH + H+ (R00342, EC 1.1.1.37). Catalysed by malate dehydrogenase: mdh (FTV88_2411).

## Reaction sequence 2 (genes listed for only part of it)
1) CO2 + D-Ribulose 1,5-bisphosphate => 3-Phospho-D-glycerate. Reaction R00024. No gene is listed for this step.
2) 3-Phospho-D-glycerate => 3-Phospho-D-glyceroyl phosphate. ATP + 3-Phospho-D-glycerate <=> ADP + 3-Phospho-D-glyceroyl phosphate (R01512, EC 2.7.2.3). Catalysed by phosphoglycerate kinase: pgk (FTV88_0040).
3) 3-Phospho-D-glyceroyl phosphate => D-Glyceraldehyde 3-phosphate. D-Glyceraldehyde 3-phosphate + Orthophosphate + NAD+ <=> 3-Phospho-D-glyceroyl phosphate + NADH + H+ (R01061, EC 1.2.1.12). Catalysed by glyceraldehyde 3-phosphate dehydrogenase (phosphorylating): FTV88_0039, FTV88_0697.
4) D-Glyceraldehyde 3-phosphate <=> Glycerone phosphate (R01015, EC 5.3.1.1). Catalysed by triosephosphate isomerase (TIM): tpiA (FTV88_0041).
5) D-Glyceraldehyde 3-phosphate + Glycerone phosphate => D-Fructose 1,6-bisphosphate. D-Fructose 1,6-bisphosphate <=> Glycerone phosphate + D-Glyceraldehyde 3-phosphate (R01068, EC 4.1.2.13). Catalysed by fructose-bisphosphate aldolase, class II: fba (FTV88_0932).
6) D-Fructose 1,6-bisphosphate => D-Fructose 6-phosphate. D-Fructose 1,6-bisphosphate + H2O <=> D-Fructose 6-phosphate + Orthophosphate (R00762, EC 3.1.3.11). Catalysed by fructose-1,6-bisphosphatase II: glpX (FTV88_0934).
7) D-Fructose 6-phosphate + D-Glyceraldehyde 3-phosphate <=> D-Erythrose 4-phosphate + D-Xylulose 5-phosphate (R01067, EC 2.2.1.1). Catalysed by transketolase: FTV88_3163, FTV88_3164.
8) D-Erythrose 4-phosphate + Glycerone phosphate => Sedoheptulose 1,7-bisphosphate. Sedoheptulose 1,7-bisphosphate <=> Glycerone phosphate + D-Erythrose 4-phosphate (R01829, EC 4.1.2.13). Catalysed by fructose-bisphosphate aldolase, class II: fba.
9) From the product of step 7: D-Erythrose 4-phosphate + D-Fructose 6-phosphate => Sedoheptulose 7-phosphate + D-Glyceraldehyde 3-phosphate. Sedoheptulose 7-phosphate + D-Glyceraldehyde 3-phosphate <=> D-Erythrose 4-phosphate + D-Fructose 6-phosphate (R08575, EC 2.2.1.2). Catalysed by transaldolase: fsa (FTV88_0933).
10) From the product of step 8: Sedoheptulose 1,7-bisphosphate => Sedoheptulose 7-phosphate. Reaction R01845. No gene is listed for this step.
11) Sedoheptulose 7-phosphate + D-Glyceraldehyde 3-phosphate <=> D-Ribose 5-phosphate + D-Xylulose 5-phosphate (R01641, EC 2.2.1.1). Catalysed by transketolase: FTV88_3163, FTV88_3164.
12) D-Ribose 5-phosphate <=> D-Ribulose 5-phosphate (R01056, EC 5.3.1.6). Catalysed by ribose 5-phosphate isomerase B: rpiB (FTV88_0942).
13) From the product of step 11: D-Xylulose 5-phosphate => D-Ribulose 5-phosphate. D-Ribulose 5-phosphate <=> D-Xylulose 5-phosphate (R01529, EC 5.1.3.1). Catalysed by ribulose-phosphate 3-epimerase: rpe (FTV88_1888).
14) D-Ribulose 5-phosphate => D-Ribulose 1,5-bisphosphate. Reaction R01523. No gene is listed for this step.

## Further reactions
- Pyruvate => Phosphoenolpyruvate. ATP + Pyruvate + Orthophosphate <=> AMP + Phosphoenolpyruvate + Diphosphate (R00206, EC 2.7.9.1). Catalysed by pyruvate, orthophosphate dikinase: ppdK (FTV88_1784).

The pathway described above: Carbon fixation in photosynthetic organisms - Heliorestis convoluta
KEGG pathway hcv00710
Class: Metabolism > Energy metabolism

## Modules complete in this genome
- CAM (Crassulacean acid metabolism), dark (M00168)
